# Cellular respiration > oxidative phosphorylation > NADH dehydrogenase complex > non-core modules > component CAL

Organism: Pisum sativum
Source: MapMan bin assignment (PLAZA 5.0)

Genes assigned to this bin (1):
- Psat7g036400

Identifier: 2.4.1.4.11
Parent bin: Cellular respiration > oxidative phosphorylation > NADH dehydrogenase complex > non-core modules
